Pathway: Fatty acid biosynthesis - Xanthomonas dyei
KEGG pathway xdy00061
Organism: Xanthomonas dyei (Prokaryotes > Bacteria > other Gammaproteobacteria > Xanthomonas)
Projected from a reference pathway through KEGG orthologs, so not all of it need apply to this organism.
Class: Metabolism > Lipid metabolism

Fatty acid biosynthesis, elongation (module M00083, complete in this genome):
1. Acetyl-[acyl-carrier protein] + Malonyl-[acyl-carrier protein] => Acetoacetyl-[acp]. Acetyl-[acyl-carrier protein] + Malonyl-[acyl-carrier protein] <=> Acetoacetyl-[acp] + CO2 + Acyl-carrier protein (R04355, EC 2.3.1.179, 2.3.1.41). Catalysed by 3-oxoacyl-[acyl-carrier-protein] synthase I: fabB (NYR95_18980), NYR95_21515; 3-oxoacyl-[acyl-carrier-protein] synthase II: fabF (NYR95_06195).
2. Acetoacetyl-[acp] <=> (3R)-3-Hydroxybutanoyl-[acyl-carrier protein]. (3R)-3-Hydroxybutanoyl-[acyl-carrier protein] + NADP+ <=> Acetoacetyl-[acp] + NADPH + H+ (R04533, EC 1.1.1.100). Catalysed by 3-oxoacyl-[acyl-carrier protein] reductase: NYR95_02200, fabG (NYR95_06185), fabG (NYR95_21545).
3. (3R)-3-Hydroxybutanoyl-[acyl-carrier protein] <=> But-2-enoyl-[acyl-carrier protein]. (3R)-3-Hydroxybutanoyl-[acyl-carrier protein] <=> But-2-enoyl-[acyl-carrier protein] + H2O (R04428, EC 4.2.1.59). Catalysed by 3-hydroxyacyl-[acyl-carrier protein] dehydratase / trans-2-decenoyl-[acyl-carrier protein] isomerase: fabA (NYR95_18975); 3-hydroxyacyl-[acyl-carrier-protein] dehydratase: fabZ (NYR95_08580).
4. But-2-enoyl-[acyl-carrier protein] <=> Butyryl-[acp]. Butyryl-[acp] + NAD+ <=> But-2-enoyl-[acyl-carrier protein] + NADH + H+ (R04429, EC 1.3.1.9). Catalysed by enoyl-[acyl-carrier protein] reductase / trans-2-enoyl-CoA reductase (NAD+): NYR95_00760.
5. Butyryl-[acp] + Malonyl-[acyl-carrier protein] => 3-Oxohexanoyl-[acp]. Butyryl-[acp] + Malonyl-[acyl-carrier protein] <=> 3-Oxohexanoyl-[acp] + CO2 + Acyl-carrier protein (R04952, EC 2.3.1.179, 2.3.1.41). Catalysed by 3-oxoacyl-[acyl-carrier-protein] synthase I: fabB, NYR95_21515; 3-oxoacyl-[acyl-carrier-protein] synthase II: fabF.
6. 3-Oxohexanoyl-[acp] <=> (3R)-3-Hydroxyhexanoyl-[acyl-carrier protein]. (3R)-3-Hydroxyhexanoyl-[acyl-carrier protein] + NADP+ <=> 3-Oxohexanoyl-[acp] + NADPH + H+ (R04953, EC 1.1.1.100). Catalysed by 3-oxoacyl-[acyl-carrier protein] reductase: NYR95_02200, fabG.
7. (3R)-3-Hydroxyhexanoyl-[acyl-carrier protein] <=> trans-Hex-2-enoyl-[acp]. (3R)-3-Hydroxyhexanoyl-[acyl-carrier protein] <=> trans-Hex-2-enoyl-[acp] + H2O (R04954, EC 4.2.1.59). Catalysed by 3-hydroxyacyl-[acyl-carrier protein] dehydratase / trans-2-decenoyl-[acyl-carrier protein] isomerase: fabA; 3-hydroxyacyl-[acyl-carrier-protein] dehydratase: fabZ.
8. trans-Hex-2-enoyl-[acp] <=> Hexanoyl-[acp]. Hexanoyl-[acp] + NAD+ <=> trans-Hex-2-enoyl-[acp] + NADH + H+ (R04955, EC 1.3.1.9). Catalysed by enoyl-[acyl-carrier protein] reductase / trans-2-enoyl-CoA reductase (NAD+): NYR95_00760.
9. Hexanoyl-[acp] + Malonyl-[acyl-carrier protein] => 3-Oxooctanoyl-[acp]. Hexanoyl-[acp] + Malonyl-[acyl-carrier protein] <=> 3-Oxooctanoyl-[acp] + CO2 + Acyl-carrier protein (R04957, EC 2.3.1.179, 2.3.1.41). Catalysed by 3-oxoacyl-[acyl-carrier-protein] synthase I: fabB, NYR95_21515; 3-oxoacyl-[acyl-carrier-protein] synthase II: fabF.
10. 3-Oxooctanoyl-[acp] <=> (3R)-3-Hydroxyoctanoyl-[acyl-carrier protein]. (3R)-3-Hydroxyoctanoyl-[acyl-carrier protein] + NADP+ <=> 3-Oxooctanoyl-[acp] + NADPH + H+ (R04536, EC 1.1.1.100). Catalysed by 3-oxoacyl-[acyl-carrier protein] reductase: NYR95_02200, fabG.
11. (3R)-3-Hydroxyoctanoyl-[acyl-carrier protein] <=> trans-Oct-2-enoyl-[acp]. (3R)-3-Hydroxyoctanoyl-[acyl-carrier protein] <=> trans-Oct-2-enoyl-[acp] + H2O (R04537, EC 4.2.1.59). Catalysed by 3-hydroxyacyl-[acyl-carrier protein] dehydratase / trans-2-decenoyl-[acyl-carrier protein] isomerase: fabA; 3-hydroxyacyl-[acyl-carrier-protein] dehydratase: fabZ.
12. trans-Oct-2-enoyl-[acp] <=> Octanoyl-[acp]. Octanoyl-[acp] + NAD+ <=> trans-Oct-2-enoyl-[acp] + NADH + H+ (R04958, EC 1.3.1.9). Catalysed by enoyl-[acyl-carrier protein] reductase / trans-2-enoyl-CoA reductase (NAD+): NYR95_00760.
13. Octanoyl-[acp] + Malonyl-[acyl-carrier protein] => 3-Oxodecanoyl-[acp]. Octanoyl-[acp] + Malonyl-[acyl-carrier protein] <=> 3-Oxodecanoyl-[acp] + CO2 + Acyl-carrier protein (R04960, EC 2.3.1.179, 2.3.1.41). Catalysed by 3-oxoacyl-[acyl-carrier-protein] synthase I: fabB, NYR95_21515; 3-oxoacyl-[acyl-carrier-protein] synthase II: fabF.
14. 3-Oxodecanoyl-[acp] <=> (3R)-3-Hydroxydecanoyl-[acyl-carrier protein]. (3R)-3-Hydroxydecanoyl-[acyl-carrier protein] + NADP+ <=> 3-Oxodecanoyl-[acp] + NADPH (R04534, EC 1.1.1.100). Catalysed by 3-oxoacyl-[acyl-carrier protein] reductase: NYR95_02200, fabG.
15. (3R)-3-Hydroxydecanoyl-[acyl-carrier protein] <=> trans-Dec-2-enoyl-[acp]. (3R)-3-Hydroxydecanoyl-[acyl-carrier protein] <=> trans-Dec-2-enoyl-[acp] + H2O (R04535, EC 4.2.1.59). Catalysed by 3-hydroxyacyl-[acyl-carrier protein] dehydratase / trans-2-decenoyl-[acyl-carrier protein] isomerase: fabA; 3-hydroxyacyl-[acyl-carrier-protein] dehydratase: fabZ.
16. trans-Dec-2-enoyl-[acp] <=> Decanoyl-[acp]. Decanoyl-[acp] + NAD+ <=> trans-Dec-2-enoyl-[acp] + NADH + H+ (R04961, EC 1.3.1.9). Catalysed by enoyl-[acyl-carrier protein] reductase / trans-2-enoyl-CoA reductase (NAD+): NYR95_00760.
17. Decanoyl-[acp] + Malonyl-[acyl-carrier protein] => 3-Oxododecanoyl-[acp]. Decanoyl-[acp] + Malonyl-[acyl-carrier protein] <=> 3-Oxododecanoyl-[acp] + CO2 + Acyl-carrier protein (R04963, EC 2.3.1.179, 2.3.1.41). Catalysed by 3-oxoacyl-[acyl-carrier-protein] synthase I: fabB, NYR95_21515; 3-oxoacyl-[acyl-carrier-protein] synthase II: fabF.
18. 3-Oxododecanoyl-[acp] <=> (3R)-3-Hydroxydodecanoyl-[acyl-carrier protein]. (3R)-3-Hydroxydodecanoyl-[acyl-carrier protein] + NADP+ <=> 3-Oxododecanoyl-[acp] + NADPH + H+ (R04964, EC 1.1.1.100). Catalysed by 3-oxoacyl-[acyl-carrier protein] reductase: NYR95_02200, fabG.
19. (3R)-3-Hydroxydodecanoyl-[acyl-carrier protein] <=> trans-Dodec-2-enoyl-[acp]. (3R)-3-Hydroxydodecanoyl-[acyl-carrier protein] <=> trans-Dodec-2-enoyl-[acp] + H2O (R04965, EC 4.2.1.59). Catalysed by 3-hydroxyacyl-[acyl-carrier protein] dehydratase / trans-2-decenoyl-[acyl-carrier protein] isomerase: fabA; 3-hydroxyacyl-[acyl-carrier-protein] dehydratase: fabZ.
20. trans-Dodec-2-enoyl-[acp] <=> Dodecanoyl-[acyl-carrier protein]. Dodecanoyl-[acyl-carrier protein] + NAD+ <=> trans-Dodec-2-enoyl-[acp] + NADH + H+ (R04724, EC 1.3.1.9). Catalysed by enoyl-[acyl-carrier protein] reductase / trans-2-enoyl-CoA reductase (NAD+): NYR95_00760.
21. Dodecanoyl-[acyl-carrier protein] + Malonyl-[acyl-carrier protein] => 3-Oxotetradecanoyl-[acp]. Dodecanoyl-[acyl-carrier protein] + Malonyl-[acyl-carrier protein] <=> 3-Oxotetradecanoyl-[acp] + CO2 + Acyl-carrier protein (R04726, EC 2.3.1.179, 2.3.1.41). Catalysed by 3-oxoacyl-[acyl-carrier-protein] synthase I: fabB, NYR95_21515; 3-oxoacyl-[acyl-carrier-protein] synthase II: fabF.
22. 3-Oxotetradecanoyl-[acp] <=> (3R)-3-Hydroxytetradecanoyl-[acyl-carrier protein]. (3R)-3-Hydroxytetradecanoyl-[acyl-carrier protein] + NADP+ <=> 3-Oxotetradecanoyl-[acp] + NADPH + H+ (R04566, EC 1.1.1.100). Catalysed by 3-oxoacyl-[acyl-carrier protein] reductase: NYR95_02200, fabG.
23. (3R)-3-Hydroxytetradecanoyl-[acyl-carrier protein] <=> trans-Tetradec-2-enoyl-[acp]. (3R)-3-Hydroxytetradecanoyl-[acyl-carrier protein] <=> trans-Tetradec-2-enoyl-[acp] + H2O (R04568, EC 4.2.1.59). Catalysed by 3-hydroxyacyl-[acyl-carrier protein] dehydratase / trans-2-decenoyl-[acyl-carrier protein] isomerase: fabA; 3-hydroxyacyl-[acyl-carrier-protein] dehydratase: fabZ.
24. trans-Tetradec-2-enoyl-[acp] <=> Tetradecanoyl-[acp]. Tetradecanoyl-[acp] + NAD+ <=> trans-Tetradec-2-enoyl-[acp] + NADH + H+ (R04966, EC 1.3.1.9). Catalysed by enoyl-[acyl-carrier protein] reductase / trans-2-enoyl-CoA reductase (NAD+): NYR95_00760.
25. Tetradecanoyl-[acp] + Malonyl-[acyl-carrier protein] => 3-Oxohexadecanoyl-[acp]. Tetradecanoyl-[acp] + Malonyl-[acyl-carrier protein] <=> 3-Oxohexadecanoyl-[acp] + CO2 + Acyl-carrier protein (R04968, EC 2.3.1.179, 2.3.1.41). Catalysed by 3-oxoacyl-[acyl-carrier-protein] synthase I: fabB, NYR95_21515; 3-oxoacyl-[acyl-carrier-protein] synthase II: fabF.
26. 3-Oxohexadecanoyl-[acp] <=> (3R)-3-Hydroxypalmitoyl-[acyl-carrier protein]. (3R)-3-Hydroxypalmitoyl-[acyl-carrier protein] + NADP+ <=> 3-Oxohexadecanoyl-[acp] + NADPH + H+ (R04543, EC 1.1.1.100). Catalysed by 3-oxoacyl-[acyl-carrier protein] reductase: NYR95_02200, fabG.
27. (3R)-3-Hydroxypalmitoyl-[acyl-carrier protein] <=> trans-Hexadec-2-enoyl-[acp]. (3R)-3-Hydroxypalmitoyl-[acyl-carrier protein] <=> trans-Hexadec-2-enoyl-[acp] + H2O (R04544, EC 4.2.1.59). Catalysed by 3-hydroxyacyl-[acyl-carrier protein] dehydratase / trans-2-decenoyl-[acyl-carrier protein] isomerase: fabA; 3-hydroxyacyl-[acyl-carrier-protein] dehydratase: fabZ.
28. trans-Hexadec-2-enoyl-[acp] <=> Hexadecanoyl-[acp]. Hexadecanoyl-[acp] + NAD+ <=> trans-Hexadec-2-enoyl-[acp] + NADH + H+ (R04969, EC 1.3.1.9). Catalysed by enoyl-[acyl-carrier protein] reductase / trans-2-enoyl-CoA reductase (NAD+): NYR95_00760.

Fatty acid biosynthesis, initiation (module M00082, complete in this genome):
1. Acetyl-CoA <=> Malonyl-CoA. ATP + Acetyl-CoA + HCO3- <=> ADP + Orthophosphate + Malonyl-CoA (R00742, EC 6.4.1.2). Catalysed by acetyl-CoA carboxylase, biotin carboxylase subunit: accC (NYR95_03155); acetyl-CoA carboxylase carboxyl transferase subunit alpha: NYR95_08555; acetyl-CoA carboxylase carboxyl transferase subunit beta: accD (NYR95_14685); acetyl-CoA carboxylase biotin carboxyl carrier protein: accB (NYR95_03165).
2. Malonyl-CoA => Malonyl-[acyl-carrier protein]. Malonyl-CoA + Acyl-carrier protein <=> CoA + Malonyl-[acyl-carrier protein] (R01626, EC 2.3.1.39). Catalysed by [acyl-carrier-protein] S-malonyltransferase: mdcH (NYR95_03355), fabD (NYR95_06180).
3. From the substrate of step 1: Acetyl-CoA => Acetyl-[acyl-carrier protein]. Reaction R01624. No gene is listed for this step.
4. Acetyl-[acyl-carrier protein] + Malonyl-[acyl-carrier protein] => Acetoacetyl-[acp]. Reaction R04355 (fabB, NYR95_21515, fabF), as in step 1 of module M00083.
* Alternative to steps 3-4: Acetyl-CoA + Malonyl-[acyl-carrier protein] => Acetoacetyl-[acp]. Acetyl-CoA + Malonyl-[acyl-carrier protein] <=> Acetoacetyl-[acp] + CoA + CO2 (R10707, EC 2.3.1.180). Catalysed by 3-oxoacyl-[acyl-carrier-protein] synthase III: NYR95_06175, NYR95_11295, NYR95_14115.

Further reactions:
* Hexadecanoic acid => Palmitoyl-CoA. ATP + Hexadecanoic acid + CoA <=> AMP + Palmitoyl-CoA + Diphosphate (R01280, EC 6.2.1.3). Catalysed by long-chain-fatty-acid---CoA ligase: NYR95_10860.
* Acyl-[acyl-carrier protein] + Malonyl-[acyl-carrier protein] => 3-Oxoacyl-[acyl-carrier protein]. Acyl-[acyl-carrier protein] + Malonyl-[acyl-carrier protein] <=> 3-Oxoacyl-[acyl-carrier protein] + CO2 + Acyl-carrier protein (R02768, EC 2.3.1.179, 2.3.1.41). Catalysed by 3-oxoacyl-[acyl-carrier-protein] synthase I: fabB, NYR95_21515; 3-oxoacyl-[acyl-carrier-protein] synthase II: fabF.
* 3-Oxoacyl-[acyl-carrier protein] <=> (3R)-3-Hydroxyacyl-[acyl-carrier protein]. (3R)-3-Hydroxyacyl-[acyl-carrier protein] + NADP+ <=> 3-Oxoacyl-[acyl-carrier protein] + NADPH + H+ (R02767, EC 1.1.1.100). Catalysed by 3-oxoacyl-[acyl-carrier protein] reductase: NYR95_02200, fabG.
* (3R)-3-Hydroxyacyl-[acyl-carrier protein] <=> trans-2,3-Dehydroacyl-[acyl-carrier protein]. (3R)-3-Hydroxyacyl-[acyl-carrier protein] <=> trans-2,3-Dehydroacyl-[acyl-carrier protein] + H2O (R10208, EC 4.2.1.59). Catalysed by 3-hydroxyacyl-[acyl-carrier protein] dehydratase / trans-2-decenoyl-[acyl-carrier protein] isomerase: fabA; 3-hydroxyacyl-[acyl-carrier-protein] dehydratase: fabZ.
* trans-2,3-Dehydroacyl-[acyl-carrier protein] <=> Acyl-[acyl-carrier protein]. Acyl-[acyl-carrier protein] + NAD+ <=> trans-2,3-Dehydroacyl-[acyl-carrier protein] + NADH + H+ (R01403, EC 1.3.1.9). Catalysed by enoyl-[acyl-carrier protein] reductase / trans-2-enoyl-CoA reductase (NAD+): NYR95_00760.
* Hexadecanoyl-[acp] + Malonyl-[acyl-carrier protein] => 3-Oxostearoyl-[acp]. Hexadecanoyl-[acp] + Malonyl-[acyl-carrier protein] <=> 3-Oxostearoyl-[acp] + Acyl-carrier protein + CO2 (R07762, EC 2.3.1.179, 2.3.1.41). Catalysed by 3-oxoacyl-[acyl-carrier-protein] synthase I: fabB, NYR95_21515; 3-oxoacyl-[acyl-carrier-protein] synthase II: fabF.
* 3-Oxostearoyl-[acp] <=> (3R)-3-Hydroxyoctadecanoyl-[acyl-carrier protein]. 3-Oxostearoyl-[acp] + NADPH + H+ <=> (3R)-3-Hydroxyoctadecanoyl-[acyl-carrier protein] + NADP+ (R07763, EC 1.1.1.100). Catalysed by 3-oxoacyl-[acyl-carrier protein] reductase: NYR95_02200, fabG.
* (3R)-3-Hydroxyoctadecanoyl-[acyl-carrier protein] <=> (2E)-Octadecenoyl-[acp]. (3R)-3-Hydroxyoctadecanoyl-[acyl-carrier protein] <=> (2E)-Octadecenoyl-[acp] + H2O (R07764, EC 2.3.1.-, 4.2.1.-). Catalysed by 3-hydroxyacyl-[acyl-carrier-protein] dehydratase: fabZ.
* trans-Dec-2-enoyl-[acp] <=> cis-Dec-3-enoyl-[acp] (R07639, EC 5.3.3.14). Catalysed by 3-hydroxyacyl-[acyl-carrier protein] dehydratase / trans-2-decenoyl-[acyl-carrier protein] isomerase: fabA.
* Long-chain fatty acid => Long-chain acyl-CoA. ATP + Long-chain fatty acid + CoA <=> AMP + Diphosphate + Long-chain acyl-CoA (R00390, EC 6.2.1.3). Catalysed by long-chain-fatty-acid---CoA ligase: NYR95_10860.

Other genes on the map:
* acpP (NYR95_06190): acyl carrier protein [K02078]
* xanC (NYR95_21590): xanthomonadin biosynthesis acyl carrier protein XanC [K02078]

Modules complete in this genome:
* beta-Oxidation, acyl-CoA synthesis (M00086)
* Fatty acid biosynthesis, initiation (M00082)
* Fatty acid biosynthesis, elongation (M00083)
